Pyridoxal 5'-phosphate biosynthesis in Amycolatopsis eburnea

Class: Cofactor biosynthesis. Proteins placed by automatic annotation (unreviewed entries).

Member: pyridoxal 5'-phosphate synthase (glutamine hydrolyzing) (EC 4.3.3.6). Genes: pdxS (EIY87_40195, A0A427SX61)
  aldehydo-D-ribose 5-phosphate + D-glyceraldehyde 3-phosphate + L-glutamine = pyridoxal 5'-phosphate + L-glutamate + phosphate + 3 H2O + H(+) [RHEA:31507]
Member: pyridoxal 5'-phosphate synthase (glutamine hydrolyzing) (EC 4.3.3.6); glutaminase (EC 3.5.1.2). Genes: pdxT (EIY87_40215, A0A3R9KEJ4)
  aldehydo-D-ribose 5-phosphate + D-glyceraldehyde 3-phosphate + L-glutamine = pyridoxal 5'-phosphate + L-glutamate + phosphate + 3 H2O + H(+) [RHEA:31507]
  L-glutamine + H2O = L-glutamate + NH4(+) [RHEA:15889]
